Fatty acid beta-oxidation in Calditerrivibrio nitroreducens DSM 19672

Class: Lipid metabolism. Proteins placed by automatic annotation (unreviewed entries).

Member: 3-hydroxyacyl-CoA dehydrogenase (EC 1.1.1.35). Genes: Calni_0350 (E4TK12)
  a (3S)-3-hydroxyacyl-CoA + NAD(+) = a 3-oxoacyl-CoA + NADH + H(+) [RHEA:22432]
